Phospholipid metabolism in Chlorogloeopsis fritschii PCC 6912

Class: Lipid metabolism. Proteins placed by automatic annotation (unreviewed entries).

Member: acyl phosphate:glycerol-3-phosphate acyltransferase (EC 2.3.1.275). Genes: plsY (PCC6912_21760, A0A3S0XXF7)
  an acyl phosphate + sn-glycerol 3-phosphate = a 1-acyl-sn-glycero-3-phosphate + phosphate [RHEA:34075]
Member: phosphate acyltransferase (EC 2.3.1.274). Genes: plsX (PCC6912_09400, A0A433NQK4)
  a fatty acyl-[ACP] + phosphate = an acyl phosphate + holo-[ACP] [RHEA:42292]
